Valine, leucine and isoleucine biosynthesis - Desulforapulum autotrophicum
KEGG pathway dat00290
Organism: Desulforapulum autotrophicum (Prokaryotes > Bacteria > Thermodesulfobacteriota > Desulforapulum)
Derived from the reference map by orthology, which does not show that the pathway is active here.
Class: Metabolism > Amino acid metabolism

## Valine/isoleucine biosynthesis, pyruvate => valine / 2-oxobutanoate => isoleucine (module M00019, complete in this genome)
1) Pyruvate => (S)-2-Acetolactate. (S)-2-Acetolactate + CO2 <=> 2 Pyruvate (R00226, EC 2.2.1.6). Catalysed by acetolactate synthase I/II/III large subunit: ilvG (HRM2_20990), ilvB (HRM2_29030); acetolactate synthase I/III small subunit: ilvH (HRM2_20980).
2) (S)-2-Acetolactate <=> 3-Hydroxy-3-methyl-2-oxobutanoic acid (R05071, EC 1.1.1.86). Catalysed by ketol-acid reductoisomerase: ilvC (HRM2_21070).
3) 3-Hydroxy-3-methyl-2-oxobutanoic acid <=> (R)-2,3-Dihydroxy-3-methylbutanoate. (R)-2,3-Dihydroxy-3-methylbutanoate + NADP+ <=> 3-Hydroxy-3-methyl-2-oxobutanoic acid + NADPH + H+ (R04440, EC 1.1.1.86). Catalysed by ketol-acid reductoisomerase: ilvC.
  Alternative to steps 2-3: (S)-2-Acetolactate => (R)-2,3-Dihydroxy-3-methylbutanoate. (R)-2,3-Dihydroxy-3-methylbutanoate + NADP+ <=> (S)-2-Acetolactate + NADPH + H+ (R04439, EC 1.1.1.86). Catalysed by ketol-acid reductoisomerase: ilvC.
4) (R)-2,3-Dihydroxy-3-methylbutanoate => 3-Methyl-2-oxobutanoic acid. (R)-2,3-Dihydroxy-3-methylbutanoate <=> 3-Methyl-2-oxobutanoic acid + H2O (R04441, EC 4.2.1.9). Catalysed by dihydroxy-acid dehydratase: ilvD1 (HRM2_01190), ilvD2 (HRM2_21000).
5) 3-Methyl-2-oxobutanoic acid => L-Valine. L-Valine + 2-Oxoglutarate <=> 3-Methyl-2-oxobutanoic acid + L-Glutamate (R01214, EC 2.6.1.42). Catalysed by branched-chain amino acid aminotransferase: HRM2_10750, ilvE (HRM2_24560).
6) New starting compound: 2-Oxobutanoate => (S)-2-Aceto-2-hydroxybutanoate. Pyruvate + 2-Oxobutanoate <=> (S)-2-Aceto-2-hydroxybutanoate + CO2 (R08648, EC 2.2.1.6). Catalysed by acetolactate synthase I/II/III large subunit: ilvG, ilvB; acetolactate synthase I/III small subunit: ilvH.
7) (S)-2-Aceto-2-hydroxybutanoate <=> (R)-3-Hydroxy-3-methyl-2-oxopentanoate (R05069, EC 1.1.1.86). Catalysed by ketol-acid reductoisomerase: ilvC.
8) (R)-3-Hydroxy-3-methyl-2-oxopentanoate <=> (R)-2,3-Dihydroxy-3-methylpentanoate. (R)-2,3-Dihydroxy-3-methylpentanoate + NADP+ <=> (R)-3-Hydroxy-3-methyl-2-oxopentanoate + NADPH + H+ (R05068, EC 1.1.1.86). Catalysed by ketol-acid reductoisomerase: ilvC.
9) (R)-2,3-Dihydroxy-3-methylpentanoate => (S)-3-Methyl-2-oxopentanoic acid. (R)-2,3-Dihydroxy-3-methylpentanoate <=> (S)-3-Methyl-2-oxopentanoic acid + H2O (R05070, EC 4.2.1.9). Catalysed by dihydroxy-acid dehydratase: ilvD1, ilvD2.
10) (S)-3-Methyl-2-oxopentanoic acid => L-Isoleucine. L-Isoleucine + 2-Oxoglutarate <=> (S)-3-Methyl-2-oxopentanoic acid + L-Glutamate (R02199, EC 2.6.1.42). Catalysed by branched-chain amino acid aminotransferase: HRM2_10750, ilvE.

## Leucine biosynthesis, 2-oxoisovalerate => 2-oxoisocaproate (module M00432, complete in this genome)
1) 3-Methyl-2-oxobutanoic acid + Acetyl-CoA => alpha-Isopropylmalate. alpha-Isopropylmalate + CoA <=> Acetyl-CoA + 3-Methyl-2-oxobutanoic acid + H2O (R01213, EC 2.3.3.13). Catalysed by 2-isopropylmalate synthase: leuA2 (HRM2_20960), leuA3 (HRM2_20970).
2) alpha-Isopropylmalate <=> (2R,3S)-3-Isopropylmalate. alpha-Isopropylmalate <=> 2-Isopropylmaleate + H2O (R03968, EC 4.2.1.33). Catalysed by 3-isopropylmalate/(R)-2-methylmalate dehydratase large subunit: leuC1 (HRM2_18030), leuC2 (HRM2_43500); 3-isopropylmalate/(R)-2-methylmalate dehydratase small subunit: leuD1 (HRM2_18040), leuD2 (HRM2_43490). Then: (2R,3S)-3-Isopropylmalate <=> 2-Isopropylmaleate + H2O (R04001, EC 4.2.1.33). Catalysed by 3-isopropylmalate/(R)-2-methylmalate dehydratase large subunit: leuC1, leuC2; 3-isopropylmalate/(R)-2-methylmalate dehydratase small subunit: leuD1, leuD2.
3) (2R,3S)-3-Isopropylmalate => 4-Methyl-2-oxopentanoate. (2R,3S)-3-Isopropylmalate + NAD+ <=> (2S)-2-Isopropyl-3-oxosuccinate + NADH + H+ (R04426, EC 1.1.1.85). Catalysed by 3-isopropylmalate dehydrogenase: leuB (HRM2_04430). Then: 4-Methyl-2-oxopentanoate + CO2 <=> (2S)-2-Isopropyl-3-oxosuccinate (R01652). Non-enzymatic.

## Isoleucine biosynthesis, pyruvate => 2-oxobutanoate (module M00535, partly present)
1) Pyruvate => (R)-2-Methylmalate. Reaction R07399. No gene is listed for this step.
2) (R)-2-Methylmalate => 2-Methylmaleate. (R)-2-Methylmalate <=> 2-Methylmaleate + H2O (R03896, EC 4.2.1.35). Catalysed by 3-isopropylmalate/(R)-2-methylmalate dehydratase large subunit: leuC1, leuC2; 3-isopropylmalate/(R)-2-methylmalate dehydratase small subunit: leuD1, leuD2.
3) 2-Methylmaleate => D-erythro-3-Methylmalate. 2-Methylmaleate + H2O <=> D-erythro-3-Methylmalate (R03898, EC 4.2.1.35). Catalysed by 3-isopropylmalate/(R)-2-methylmalate dehydratase large subunit: leuC1, leuC2; 3-isopropylmalate/(R)-2-methylmalate dehydratase small subunit: leuD1, leuD2.
4) D-erythro-3-Methylmalate => 2-Oxobutanoate. 2-Oxobutanoate + CO2 + NADH + H+ <=> D-erythro-3-Methylmalate + NAD+ (R00994, EC 1.1.1.85). Catalysed by 3-isopropylmalate dehydrogenase: leuB.

## Further reactions
  L-Leucine <=> 4-Methyl-2-oxopentanoate. L-Leucine + 2-Oxoglutarate <=> 4-Methyl-2-oxopentanoate + L-Glutamate (R01090, EC 2.6.1.42). Catalysed by branched-chain amino acid aminotransferase: HRM2_10750, ilvE.

## Modules complete in this genome
  Valine/isoleucine biosynthesis, pyruvate => valine / 2-oxobutanoate => isoleucine (M00019)
  Leucine biosynthesis, 2-oxoisovalerate => 2-oxoisocaproate (M00432)
